One subsystem of Gut microbiome atlas model msp_1116, a genome-scale metabolic model of unclassified Sutterella (metagenomic species pangenome msp_1116): 4 reactions.
The model file names no subsystems; reactions are grouped by the subsystem or pathway that their identifiers have in BiGG, VMH, KEGG or MetaCyc, so a group may be only a fragment of its pathway.

reaction | equation | compartment | EC | gene rule | PMID
Cortolone:NAD+ oxidoreductase | NADH + H+ + Urocortisone → NAD + Cortolone | cytosol | 1.1.1.53 | - | -
Cortol:NAD+ oxidoreductase | NADH + H+ + Urocortisol → NAD + Cortol | cytosol | 1.1.1.53 | - | -
3alpha,20alpha,21-Trihydroxy-5beta-pregnane-11-one:NAD+ | NADH + H+ + 5beta-Pregnane-3alpha,21-diol-11,20-dione → NAD + 3alpha,20alpha,21-Trihydroxy-5beta-pregnane-11-one | cytosol | 1.1.1.53 | - | -
Pregnanediol:NAD+ oxidoreductase | NADH + H+ + 3alpha-Hydroxy-5beta-pregnane-20-one → NAD + Diol | cytosol | 1.1.1.53 | - | -

Subsystem: Steroid hormone biosynthesis